Organism: Triticum dicoccoides
Source: MapMan bin assignment (PLAZA 5.0)

Genes assigned to this bin (6):
- TRIDC4AG035330
- LOC119362856 (DExH-box ATP-dependent RNA helicase DExH10-like)
- LOC119288348 (DExH-box ATP-dependent RNA helicase DExH9-like)
- TRIDC7AG001030
- TRIDC2AG019390
- TRIDC4BG014610

MapMan bin: RNA processing > RNA surveillance > exosome complex > associated co-factor activities > Nuclear Exosome Targeting (NEXT) activation complex > RNA helicase component MTR4/HEN2
Identifier: 16.4.1.2.3.1
Parent bin: RNA processing > RNA surveillance > exosome complex > associated co-factor activities > Nuclear Exosome Targeting (NEXT) activation complex
